Organism: Nocardioides marmorisolisilvae. Proteins placed by automatic annotation (unreviewed entries).

Sub-pathway: sirohydrochlorin from precorrin-2
Step 1 of 1: precorrin-2 dehydrogenase (EC 1.3.1.76). Genes: cobA (EFL95_10375, A0A3N0DUT1)
  precorrin-2 + NAD(+) = sirohydrochlorin + NADH + 2 H(+) [RHEA:15613]

Pathway: siroheme biosynthesis (porphyrin-containing compound metabolism) in Nocardioides marmorisolisilvae.
